(R)-pantothenate biosynthesis in Winogradskyella pacifica

Class: Cofactor biosynthesis. Proteins placed by automatic annotation (unreviewed entries).

Sub-pathway: (R)-pantoate from 3-methyl-2-oxobutanoate
Step 1 of 2: 3-methyl-2-oxobutanoate hydroxymethyltransferase (EC 2.1.2.11). Genes: panB (DFQ09_11076, A0A3D9LL06)
  (6R)-5,10-methylene-5,6,7,8-tetrahydrofolate + 3-methyl-2-oxobutanoate + H2O = 2-dehydropantoate + (6S)-5,6,7,8-tetrahydrofolate [RHEA:11824]

Sub-pathway: beta-alanine from L-aspartate
Step 1 of 1: aspartate 1-decarboxylase (EC 4.1.1.11). Genes: panD (DFQ09_105221, A0A3D9MDB3)
  L-aspartate + H(+) = beta-alanine + CO2 [RHEA:19497]

Sub-pathway: (R)-pantothenate from (R)-pantoate and beta-alanine
Step 1 of 1: pantoate--beta-alanine ligase (AMP-forming) (EC 6.3.2.1). Genes: panC (DFQ09_105222, A0A3D9MDN6)
  (R)-pantoate + beta-alanine + ATP = (R)-pantothenate + AMP + diphosphate + H(+) [RHEA:10912]
